Protein sumoylation in Sodiomyces alkalinus F11

Class: Protein modification. Proteins placed by automatic annotation (unreviewed entries).

Other members. Genes: SODALDRAFT_335365 (A0A3N2PP31), SODALDRAFT_333441 (A0A3N2PWE6), SODALDRAFT_326524 (A0A3N2Q6I3)
